Organism: Solanum tuberosum
Source: MapMan bin assignment (Mercator4 v7, UniTato)

Genes assigned to this bin (3):
- Soltu.DM.03G017830
- Soltu.DM.05G021770
- Soltu.DM.05G023560

MapMan bin: 14 > 1 > 2 > 5
Identifier: 14.1.2.5
Parent bin: RNA biosynthesis > DNA-dependent RNA polymerase complexes > RNA polymerase II complex
